Sec pathway in Geobacter metallireducens GS-15

Genome GCF_000012925.1 (Thermodesulfobacteriota); 7 of 9 orthologous groups present.

- SecA, Preprotein translocase subunit SecA (COG0653): GMET_RS04760 (WP_004514434.1, 899 aa)
- SecE, Preprotein translocase subunit SecE (COG0690): GMET_RS03090 (WP_004514629.1, 61 aa)
- SecG, Protein translocase subunit SecG (COG1314): GMET_RS18355 (WP_011365892.1, 131 aa)
- SecY, Preprotein translocase subunit SecY (COG0201): GMET_RS03250 (WP_004514256.1, 435 aa)
- Srp, Signal recognition particle GTPase Srp/Ffh (COG0541): GMET_RS14415 (WP_004514603.1, 452 aa)
- FtsY, Signal recognition particle GTPase FtsY (COG0552): GMET_RS05895 (WP_004513442.1, 351 aa)
- YidC, Membrane protein insertase Oxa1/YidC/SpoIIIJ (COG0706): GMET_RS17865 (WP_004513717.1, 536 aa)
Not found in this genome: SecB (COG1952), Oxa1 (COG1422)
